DNA replication in Aspergillus coremiiformis

Class: Genetic information processing. Proteins placed by automatic annotation (unreviewed entries).

Member: ribonucleoside-diphosphate reductase (EC 1.17.4.1). Genes: BDV28DRAFT_137090 (A0A5N6Z2U7)
  a 2'-deoxyribonucleoside 5'-diphosphate + [thioredoxin]-disulfide + H2O = a ribonucleoside 5'-diphosphate + [thioredoxin]-dithiol [RHEA:23252]
